Amino acid metabolism > degradation > methionine > methionine gamma-lyase
Oryza sativa Kitaake, MapMan bin assignment (PLAZA 5.0)

Identifier: 4.2.9.1
Parent bin: Amino acid metabolism > degradation > methionine

Genes assigned to this bin (1):
- OsKitaake10g159800
